Organism: Tetraodon nigroviridis. Proteins placed by automatic annotation (unreviewed entries).

Sub-pathway: selenocysteinyl-tRNA(Sec) from L-seryl-tRNA(Sec) (archaeal/eukaryal route)
Step 2 of 2: O-phospho-L-seryl-tRNA(Sec):L-selenocysteinyl-tRNA synthase (EC 2.9.1.2). Genes: ENSTNIG00000011326.1 (H3BZK8)
  O-phospho-L-seryl-tRNA(Sec) + selenophosphate + H2O = L-selenocysteinyl-tRNA(Sec) + 2 phosphate [RHEA:25041]

Pathway: selenocysteinyl-tRNA(Sec) biosynthesis (aminoacyl-trna biosynthesis) in Tetraodon nigroviridis.
